A KEGG organism pathway
Organism: Spathaspora passalidarum (Eukaryotes > Fungi > Ascomycetes > Pichiomycetes)
The steps and any description are KEGG's general ones. This genome's genes are matched to them by orthology.

## Interactions and regulation (reference wiring, genes placed by orthology)
  Key: -> activation, -| inhibition, => induced expression, =| repressed expression, --- binding, -+- dissociation, ..> indirect effect, -/- lost interaction, ... state change.
  Sirolimus (JAN/USAN/INN) is linked to SPAPADRAFT_136422 [MTOR] (relation type not given)
  SPAPADRAFT_136422 [MTOR] -> the complex of SMD3 + SPAPADRAFT_145138 [SIN3A] + SPAPADRAFT_48369 [UME6]
  SPAPADRAFT_62249 [WSC]/SPAPADRAFT_63278 [WSC] -> SPAPADRAFT_141197 [PRKCA] (indirect effect)
  SPAPADRAFT_141197 [PRKCA] -> SPAPADRAFT_157957 [BCK1] (phosphorylation)
  SPAPADRAFT_157957 [BCK1] -> SPAPADRAFT_71227 [MKK1_2] (phosphorylation)
  SPAPADRAFT_71227 [MKK1_2] -> SPAPADRAFT_60035 [MAPK7] (phosphorylation)
  SPAPADRAFT_134241 [SLN1] -| SPAPADRAFT_61724 [SSK1] (indirect effect)
  SPAPADRAFT_61724 [SSK1] -> SPAPADRAFT_141211 [PBS2] (indirect effect)
  SPAPADRAFT_141211 [PBS2] -> SPAPADRAFT_60825 [P38] (phosphorylation)
  SPAPADRAFT_60825 [P38] -> SPAPADRAFT_59034 [CSNK2A] group (SPAPADRAFT_59034 [CSNK2A], SPAPADRAFT_60665 [CSNK2A], SPAPADRAFT_61320 [CSNK2B], SPAPADRAFT_60924 [CSNK2B]) (indirect effect)
  SPAPADRAFT_53033 [FIS1] -> SPAPADRAFT_139974 [DNM1L]
  SPAPADRAFT_139974 [DNM1L] -> SPAPADRAFT_72690 [ATG11]
  the complex of SPAPADRAFT_58499 [MDM34] + SPAPADRAFT_60681 [MDM10] + SPAPADRAFT_52957 [MDM12] + SPAPADRAFT_62567 [MMM1] -> SPAPADRAFT_139974 [DNM1L]

## Genes
  SPAPADRAFT_136422: 1-phosphatidylinositol 3-kinase [K07203; EC 2.7.11.1]
  SMD3 (SPAPADRAFT_138952): hypothetical protein [K11088]
  SPAPADRAFT_145138: transcription regulatory protein [K11644]
  SPAPADRAFT_48369: hypothetical protein [K09243]
  SPAPADRAFT_58926: hypothetical protein [K08955; EC 3.4.24.-]
  SPAPADRAFT_62249: hypothetical protein [K11244]
  SPAPADRAFT_63278: hypothetical protein [K11244]
  SPAPADRAFT_141197: hypothetical protein [K02677; EC 2.7.11.13]
  SPAPADRAFT_157957: hypothetical protein [K11229; EC 2.7.11.25]
  SPAPADRAFT_71227: hypothetical protein [K08294; EC 2.7.12.2]
  SPAPADRAFT_60035: hypothetical protein [K04464; EC 2.7.11.24]
  SPAPADRAFT_134241: hypothetical protein [K11231; EC 2.7.13.3]
  SPAPADRAFT_61724: hypothetical protein [K11233]
  SPAPADRAFT_141211: hypothetical protein [K11227; EC 2.7.12.2]
  SPAPADRAFT_60825: hypothetical protein [K04441; EC 2.7.11.24]
  SPAPADRAFT_59034: alpha subunit of casein kinase II [K03097; EC 2.7.11.1]
  SPAPADRAFT_60665: casein kinase II, alpha subunit cell cycle control, cell division, chromosome partitioning [K03097; EC 2.7.11.1]
  SPAPADRAFT_61320: hypothetical protein [K03115]
  SPAPADRAFT_60924: hypothetical protein [K03115]
  SPAPADRAFT_53033: mitochondria fission 1 protein [K17969]
  SPAPADRAFT_139974: hypothetical protein [K17065; EC 3.6.5.5]
  SPAPADRAFT_72690: hypothetical protein [K08330]
  SPAPADRAFT_58499: hypothetical protein [K17775]
  SPAPADRAFT_60681: hypothetical protein [K17774]
  SPAPADRAFT_52957: hypothetical protein [K17765]
  SPAPADRAFT_62567: hypothetical protein [K17764]
  SPAPADRAFT_48331: autophagy-related protein 8 [K08341]
  SPAPADRAFT_53808: hypothetical protein [K08269; EC 2.7.11.1]
  SPAPADRAFT_60104: hypothetical protein [K19717]
  SPAPADRAFT_59219: hypothetical protein [K19708; EC 3.1.3.16, 3.1.3.43]
  MSS4 (SPAPADRAFT_61964): hypothetical protein [K00889; EC 2.7.1.68]
  SPAPADRAFT_139500: hypothetical protein [K18191]
  SPAPADRAFT_157322: hypothetical protein [K02332; EC 2.7.7.7]
  SPAPADRAFT_53130: hypothetical protein [K17800]
  SPAPADRAFT_57083: hypothetical protein [K11841; EC 3.4.19.12]
  SPAPADRAFT_63389: hypothetical protein [K19718]

This pathway is Mitophagy - yeast - Spathaspora passalidarum.
KEGG pathway spaa04139
Class: Cellular Processes > Transport and catabolism
